A KEGG organism pathway
Organism: Gracilinanus agilis (agile gracile opossum) (Eukaryotes > Animals > Mammals > Didelphimorphia)
Derived from the reference map by orthology, which does not show that the pathway is active here.

## Reaction sequence 1
1. Lactosylceramide => Lc3Cer. UDP-N-acetyl-D-glucosamine + Lactosylceramide <=> UDP + Lc3Cer (R05971, EC 2.4.1.206). Catalysed by beta-1,3-N-acetylglucosaminyltransferase 5: B3GNT5 (123242843).
2. Lc3Cer => Lc4Cer. UDP-D-galactose + Lc3Cer <=> UDP + Lc4Cer (R06006, EC 2.4.1.86). Catalysed by beta-1,3-galactosyltransferase 5: B3GALT5 (123239633); beta-1,3-galactosyltransferase 1: B3GALT1 (123239606); beta-1,3-galactosyltransferase 2: 123232056, 123232058, B3GALT2 (123247068), 123247407, 123256291, 123256302, 123256313, 123256323.

## Further reactions
- Lc3Cer => Paragloboside. UDP-D-galactose + Lc3Cer <=> UDP + Paragloboside (R05977, EC 2.4.1.275, 2.4.1.-). Catalysed by beta-1,4-galactosyltransferase 1: B4GALT1 (123250673), 123253937; beta-1,4-galactosyltransferase 2: B4GALT2 (123247679); beta-1,4-galactosyltransferase 3: B4GALT3 (123243847); beta-1,4-galactosyltransferase 4: B4GALT4 (123239480).
- Lc4Cer => 3'-isoLM1. CMP-N-acetylneuraminate + Lc4Cer <=> CMP + 3'-isoLM1 (R06153, EC 2.4.3.6). Catalysed by N-acetyllactosaminide alpha-2,3-sialyltransferase (sialyltransferase 6): ST3GAL3 (123245345); beta-galactoside alpha-2,3-sialyltransferase (sialyltransferase 4C): ST3GAL4 (123240634).
- 3'-isoLM1 => Fuc-3'-isoLM1. GDP-L-fucose + 3'-isoLM1 <=> GDP + Fuc-3'-isoLM1 (R06165, EC 2.4.1.65). Catalysed by galactoside 3(4)-fucosyltransferase 3: FUT6 (123232125).
- Lc4Cer => Fuc-Lc4Cer. GDP-L-fucose + Lc4Cer <=> GDP + Fuc-Lc4Cer (R06155, EC 2.4.1.65). Catalysed by galactoside 3(4)-fucosyltransferase 3: FUT6.
- Lc4Cer => IV2Fuc-Lc4Cer. GDP-L-fucose + Lc4Cer <=> GDP + IV2Fuc-Lc4Cer (R06156, EC 2.4.1.69). Catalysed by galactoside 2-L-fucosyltransferase 1/2: 123232152, 123232153, 123239882, 123243077, 123243086, 123243105, 123256126.
- IV2Fuc-Lc4Cer => IV2Fuc,III4Fuc-Lc4Cer. GDP-L-fucose + IV2Fuc-Lc4Cer <=> GDP + IV2Fuc,III4Fuc-Lc4Cer (R06163, EC 2.4.1.65). Catalysed by galactoside 3(4)-fucosyltransferase 3: FUT6.
- IV2Fuc-Lc4Cer => Type IA glycolipid. UDP-N-acetyl-D-galactosamine + IV2Fuc-Lc4Cer <=> UDP + Type IA glycolipid (R06167, EC 2.4.1.40). Catalysed by histo-blood group ABO system transferase: ABO (123235204).
- Type IA glycolipid => ALeb glycolipid. GDP-L-fucose + Type IA glycolipid <=> GDP + ALeb glycolipid (R06162, EC 2.4.1.65). Catalysed by galactoside 3(4)-fucosyltransferase 3: FUT6.
- IV2Fuc-Lc4Cer => Type IB glycolipid. UDP-D-galactose + IV2Fuc-Lc4Cer <=> UDP + Type IB glycolipid (R06168, EC 2.4.1.37). Catalysed by histo-blood group ABO system transferase: ABO.
- Type IB glycolipid => BLeb glycolipid. GDP-L-fucose + Type IB glycolipid <=> GDP + BLeb glycolipid (R06164, EC 2.4.1.65). Catalysed by galactoside 3(4)-fucosyltransferase 3: FUT6.
- Lc4Cer => (Gal)3 (Glc)1 (GlcNAc)1 (Cer)1. UDP-D-galactose + Lc4Cer <=> UDP + G00038 (R06169, EC 2.4.1.87). Catalysed by N-acetyllactosaminide 3-alpha-galactosyltransferase: 123233711, GGTA1 (123237374).
- (Gal)3 (Glc)1 (GlcNAc)1 (Cer)1 => Type IB glycolipid. GDP-L-fucose + G00038 <=> GDP + Type IB glycolipid (R06170, EC 2.4.1.69). Catalysed by galactoside 2-L-fucosyltransferase 1/2: 123232152, 123232153, 123239882, 123243077, 123243086, 123243105, 123256126.
- Paragloboside => nLc5Cer. UDP-N-acetyl-D-glucosamine + Paragloboside <=> UDP + nLc5Cer (R05975, EC 2.4.1.149). Catalysed by N-acetyllactosaminide beta-1,3-N-acetylglucosaminyltransferase: B3GNT2 (123234725); beta-1,3-N-acetylglucosaminyltransferase 3: B3GNT3 (123232263); beta-1,3-N-acetylglucosaminyltransferase 4: B3GNT4 (123232345).
- nLc5Cer => nLc6Cer. UDP-D-galactose + nLc5Cer <=> UDP + nLc6Cer (R06033, EC 2.4.1.-). Catalysed by beta-1,4-galactosyltransferase 1: B4GALT1, 123253937; beta-1,4-galactosyltransferase 3: B4GALT3; beta-1,4-galactosyltransferase 4: B4GALT4.
- nLc6Cer => nLc7Cer. UDP-N-acetyl-D-glucosamine + nLc6Cer <=> UDP + nLc7Cer (R05974, EC 2.4.1.149). Catalysed by N-acetyllactosaminide beta-1,3-N-acetylglucosaminyltransferase: B3GNT2; beta-1,3-N-acetylglucosaminyltransferase 3: B3GNT3.
- nLc6Cer => VI2Fuc-nLc6. GDP-L-fucose + nLc6Cer <=> GDP + VI2Fuc-nLc6 (R06035, EC 2.4.1.69). Catalysed by galactoside 2-L-fucosyltransferase 1/2: 123232152, 123232153, 123239882, 123243077, 123243086, 123243105, 123256126.
- VI2Fuc-nLc6 => (Gal)3 (Glc)1 (GlcNAc)2 (LFuc)2 (Cer)1. GDP-L-fucose + VI2Fuc-nLc6 <=> GDP + G00081 (R06076, EC 2.4.1.152, 2.4.1.65). Catalysed by galactoside 3(4)-fucosyltransferase 3: FUT6; 4-galactosyl-N-acetylglucosaminide 3-alpha-L-fucosyltransferase: FUT9 (123247816); galactoside alpha-1,3-fucosyltransferase 4: FUT4 (123238969).
- (Gal)3 (Glc)1 (GlcNAc)2 (LFuc)2 (Cer)1 => Trifucosyl Lewis y. GDP-L-fucose + G00081 <=> GDP + Trifucosyl Lewis y (R06227, EC 2.4.1.152, 2.4.1.65, 2.4.1.-). Catalysed by galactoside 3(4)-fucosyltransferase 3: FUT6; 4-galactosyl-N-acetylglucosaminide 3-alpha-L-fucosyltransferase: FUT9; galactoside alpha-1,3-fucosyltransferase 4: FUT4.
- VI2Fuc-nLc6 => (Gal)4 (Glc)1 (GlcNAc)2 (LFuc)1 (Cer)1. UDP-D-galactose + VI2Fuc-nLc6 <=> UDP + G00083 (R06190, EC 2.4.1.37). Catalysed by histo-blood group ABO system transferase: ABO.
- VI2Fuc-nLc6 => (Gal)3 (GalNAc)1 (Glc)1 (GlcNAc)2 (LFuc)1 (Cer)1. UDP-N-acetyl-D-galactosamine + VI2Fuc-nLc6 <=> UDP + G00072 (R06193, EC 2.4.1.40). Catalysed by histo-blood group ABO system transferase: ABO.
- nLc6Cer => VI3NeuAc-nLc6Cer. CMP-N-acetylneuraminate + nLc6Cer <=> CMP + VI3NeuAc-nLc6Cer (R06037, EC 2.4.3.6). Catalysed by N-acetyllactosaminide alpha-2,3-sialyltransferase (sialyltransferase 10): ST3GAL6 (123241590).
- nLc6Cer => V3Fuc-nLc6Cer. GDP-L-fucose + nLc6Cer <=> GDP + V3Fuc-nLc6Cer (R06038, EC 2.4.1.152, 2.4.1.65, 2.4.1.-). Catalysed by galactoside 3(4)-fucosyltransferase 3: FUT6; 4-galactosyl-N-acetylglucosaminide 3-alpha-L-fucosyltransferase: FUT9; galactoside alpha-1,3-fucosyltransferase 4: FUT4.
- V3Fuc-nLc6Cer => V3Fuc,III3Fuc-nLc6Cer. GDP-L-fucose + V3Fuc-nLc6Cer <=> GDP + V3Fuc,III3Fuc-nLc6Cer (R06221, EC 2.4.1.152, 2.4.1.65, 2.4.1.-). Catalysed by galactoside 3(4)-fucosyltransferase 3: FUT6; 4-galactosyl-N-acetylglucosaminide 3-alpha-L-fucosyltransferase: FUT9; galactoside alpha-1,3-fucosyltransferase 4: FUT4.
- nLc6Cer => (Gal)3 (Glc)1 (GlcNAc)3 (Cer)1. UDP-N-acetyl-D-glucosamine + nLc6Cer <=> UDP + G00077 (R06189, EC 2.4.1.150). Catalysed by N-acetyllactosaminide beta-1,6-N-acetylglucosaminyltransferase: 123231849, 123254659, 123254681.
- nLc6Cer => III3Fuc-nLc6Cer. GDP-L-fucose + nLc6Cer <=> GDP + III3Fuc-nLc6Cer (R06230, EC 2.4.1.152, 2.4.1.65, 2.4.1.-). Catalysed by galactoside 3(4)-fucosyltransferase 3: FUT6; 4-galactosyl-N-acetylglucosaminide 3-alpha-L-fucosyltransferase: FUT9; galactoside alpha-1,3-fucosyltransferase 4: FUT4.
- Paragloboside => IV3Gala-nLc4-Cer. UDP-D-galactose + Paragloboside <=> UDP + IV3Gala-nLc4-Cer (R05978, EC 2.4.1.87). Catalysed by N-acetyllactosaminide 3-alpha-galactosyltransferase: 123233711, GGTA1.
- IV3Gala-nLc4-Cer => Type II B antigen. GDP-L-fucose + IV3Gala-nLc4-Cer <=> GDP + Type II B antigen (R06027, EC 2.4.1.-). Catalysed by galactoside 2-L-fucosyltransferase 1/2: 123232152, 123232153, 123239882, 123243077, 123243086, 123243105, 123256126.
- Type II B antigen => III3,IV2Fuca,IV3Gala-nLc4-Cer. Type II B antigen + GDP-L-fucose <=> III3,IV2Fuca,IV3Gala-nLc4-Cer + GDP (R13174, EC 2.4.1.65). Catalysed by galactoside 3(4)-fucosyltransferase 3: FUT6.
- Paragloboside => IV2Fuc-nLc4Cer. GDP-L-fucose + Paragloboside <=> GDP + IV2Fuc-nLc4Cer (R06024, EC 2.4.1.69). Catalysed by galactoside 2-L-fucosyltransferase 1/2: 123232152, 123232153, 123239882, 123243077, 123243086, 123243105, 123256126.
- IV2Fuc-nLc4Cer => Type II B antigen. UDP-D-galactose + IV2Fuc-nLc4Cer <=> UDP + Type II B antigen (R06029, EC 2.4.1.37). Catalysed by histo-blood group ABO system transferase: ABO.
- IV2Fuc-nLc4Cer => III3,IV2Fuc-nLc4Cer. GDP-L-fucose + IV2Fuc-nLc4Cer <=> GDP + III3,IV2Fuc-nLc4Cer (R06095, EC 2.4.1.152, 2.4.1.65, 2.4.1.-). Catalysed by galactoside 3(4)-fucosyltransferase 3: FUT6; 4-galactosyl-N-acetylglucosaminide 3-alpha-L-fucosyltransferase: FUT9; galactoside alpha-1,3-fucosyltransferase 4: FUT4.
- IV2Fuc-nLc4Cer => Type II A antigen. UDP-N-acetyl-D-galactosamine + IV2Fuc-nLc4Cer <=> UDP + Type II A antigen (R06187, EC 2.4.1.40). Catalysed by histo-blood group ABO system transferase: ABO.
- Type II A antigen => III3,IV2Fuca,IV3GalNAca-nLc4-Cer. Type II A antigen + GDP-L-fucose <=> III3,IV2Fuca,IV3GalNAca-nLc4-Cer + GDP (R13173, EC 2.4.1.65). Catalysed by galactoside 3(4)-fucosyltransferase 3: FUT6.
- Paragloboside => III3Fuc-nLc4Cer. GDP-L-fucose + Paragloboside <=> GDP + III3Fuc-nLc4Cer (R06025, EC 2.4.1.152, 2.4.1.65, 2.4.1.-). Catalysed by galactoside 3(4)-fucosyltransferase 3: FUT6; 4-galactosyl-N-acetylglucosaminide 3-alpha-L-fucosyltransferase: FUT9; galactoside alpha-1,3-fucosyltransferase 4: FUT4.
- Paragloboside => Sialyl-3-paragloboside. CMP-N-acetylneuraminate + Paragloboside <=> CMP + Sialyl-3-paragloboside (R06026, EC 2.4.3.6). Catalysed by N-acetyllactosaminide alpha-2,3-sialyltransferase (sialyltransferase 10): ST3GAL6.
- Sialyl-3-paragloboside => 3',8'-LD1. CMP-N-acetylneuraminate + Sialyl-3-paragloboside <=> CMP + 3',8'-LD1 (R06032, EC 2.4.3.8). Catalysed by alpha-N-acetylneuraminate alpha-2,8-sialyltransferase (sialyltransferase 8A): ST8SIA1 (123250017).
- Sialyl-3-paragloboside => IV3NeuAc,III3Fuc-nLc4Cer. GDP-L-fucose + Sialyl-3-paragloboside <=> GDP + IV3NeuAc,III3Fuc-nLc4Cer (R06075, EC 2.4.1.65, 2.4.1.-). Catalysed by galactoside 3(4)-fucosyltransferase 3: FUT6; galactoside alpha-1,3-fucosyltransferase 4: FUT4; galactoside alpha-1,3-fucosyltransferase 7: FUT7 (123235151).
- Sialyl-3-paragloboside => IV4GalNAcb-SPG ganglioside. Sialyl-3-paragloboside + UDP-N-acetyl-D-galactosamine <=> IV4GalNAcb-SPG ganglioside + UDP (R13169, EC 2.4.1.165). Catalysed by beta-1,4-N-acetylgalactosaminyltransferase 2: B4GALNT2 (123246179).
- Paragloboside => IV4Gala-nLc4-Cer. UDP-D-galactose + Paragloboside <=> UDP + IV4Gala-nLc4-Cer (R11375, EC 2.4.1.228). Catalysed by lactosylceramide 4-alpha-galactosyltransferase: A4GALT (123250290).
- Paragloboside => PX2. UDP-N-acetyl-D-galactosamine + Paragloboside <=> UDP + PX2 (R11378, EC 2.4.1.79). Catalysed by galactosylgalactosylglucosylceramide beta-D-acetylgalactosaminyltransferase: B3GALNT1 (123240276).
- Gal-TypeIIA glycolipid => Type IIIH glycolipid. GDP-L-fucose + Gal-TypeIIA glycolipid <=> GDP + Type IIIH glycolipid (R06031, EC 2.4.1.69). Catalysed by galactoside 2-L-fucosyltransferase 1/2: 123232152, 123232153, 123239882, 123243077, 123243086, 123243105, 123256126.
- Type IIIH glycolipid => Type IIIA glycolipid. UDP-N-acetyl-D-galactosamine + Type IIIH glycolipid <=> UDP + Type IIIA glycolipid (R06197, EC 2.4.1.40). Catalysed by histo-blood group ABO system transferase: ABO.
- nLc8Cer => (Gal)4 (Glc)1 (GlcNAc)3 (LFuc)1 (Cer)1. GDP-L-fucose + nLc8Cer <=> GDP + G00084 (R06039, EC 2.4.1.152, 2.4.1.65, 2.4.1.-). Catalysed by galactoside 3(4)-fucosyltransferase 3: FUT6; 4-galactosyl-N-acetylglucosaminide 3-alpha-L-fucosyltransferase: FUT9; galactoside alpha-1,3-fucosyltransferase 4: FUT4.
- (Gal)4 (Glc)1 (GlcNAc)3 (LFuc)1 (Cer)1 => (Gal)4 (Glc)1 (GlcNAc)3 (LFuc)2 (Cer)1. GDP-L-fucose + G00084 <=> GDP + G00085 (R06222, EC 2.4.1.152, 2.4.1.65, 2.4.1.-). Catalysed by galactoside 3(4)-fucosyltransferase 3: FUT6; 4-galactosyl-N-acetylglucosaminide 3-alpha-L-fucosyltransferase: FUT9; galactoside alpha-1,3-fucosyltransferase 4: FUT4.
- (Gal)4 (Glc)1 (GlcNAc)3 (LFuc)2 (Cer)1 => (Gal)4 (Glc)1 (GlcNAc)3 (LFuc)3 (Cer)1. GDP-L-fucose + G00085 <=> GDP + G00086 (R06224, EC 2.4.1.152, 2.4.1.65, 2.4.1.-). Catalysed by galactoside 3(4)-fucosyltransferase 3: FUT6; 4-galactosyl-N-acetylglucosaminide 3-alpha-L-fucosyltransferase: FUT9; galactoside alpha-1,3-fucosyltransferase 4: FUT4.
- (Gal)4 (GalNAc)1 (Glc)1 (GlcNAc)2 (LFuc)1 (Cer)1 => (Gal)4 (GalNAc)1 (Glc)1 (GlcNAc)2 (LFuc)2 (Cer)1. GDP-L-fucose + G00073 <=> GDP + G00074 (R06041, EC 2.4.1.69). Catalysed by galactoside 2-L-fucosyltransferase 1/2: 123232152, 123232153, 123239882, 123243077, 123243086, 123243105, 123256126.
- (Gal)4 (GalNAc)1 (Glc)1 (GlcNAc)2 (LFuc)2 (Cer)1 => Type IIIAb. UDP-N-acetyl-D-galactosamine + G00074 <=> UDP + Type IIIAb (R06191, EC 2.4.1.40). Catalysed by histo-blood group ABO system transferase: ABO.
- GDP-L-fucose + iso-nLc8Cer <=> GDP + Monofucosyllactoisooctaosylceramide (R06085, EC 2.4.1.69). Catalysed by galactoside 2-L-fucosyltransferase 1/2: 123232152, 123232153, 123239882, 123243077, 123243086, 123243105, 123256126.
- GDP-L-fucose + Monofucosyllactoisooctaosylceramide <=> GDP + G00079 (R06086, EC 2.4.1.69). Catalysed by galactoside 2-L-fucosyltransferase 1/2: 123232152, 123232153, 123239882, 123243077, 123243086, 123243105, 123256126.
- GDP-L-fucose + iso-nLc8Cer <=> GDP + Monofucosyllactoisooctaosylceramide (R06089, EC 2.4.1.69). Catalysed by galactoside 2-L-fucosyltransferase 1/2: 123232152, 123232153, 123239882, 123243077, 123243086, 123243105, 123256126.
- GDP-L-fucose + Monofucosyllactoisooctaosylceramide <=> GDP + G00079 (R06090, EC 2.4.1.69). Catalysed by galactoside 2-L-fucosyltransferase 1/2: 123232152, 123232153, 123239882, 123243077, 123243086, 123243105, 123256126.

This pathway is Glycosphingolipid biosynthesis - lacto and neolacto series - Gracilinanus agilis (agile gracile opossum).
KEGG pathway gas00601
Class: Metabolism > Glycan biosynthesis and metabolism

## Modules complete in this genome
- Glycosphingolipid biosynthesis, lacto-series, LacCer => Lc4Cer (M00070)
- Glycosphingolipid biosynthesis, neolacto-series, LacCer => nLc4Cer (M00071)
